Organism: Marinobacter mobilis. Proteins placed by automatic annotation (unreviewed entries).

Sub-pathway: CoA from (R)-pantothenate
Step 1 of 5: pantothenate kinase (EC 2.7.1.33). Genes: coaX (SAMN04487960_1208, A0A1H3EAZ4)
  (R)-pantothenate + ATP = (R)-4'-phosphopantothenate + ADP + H(+) [RHEA:16373]
Step 3 of 5: phosphopantothenoylcysteine decarboxylase (EC 4.1.1.36); phosphopantothenate--cysteine ligase (CTP) (EC 6.3.2.5). Genes: coaBC (SAMN04487960_101128, A0A1H2Q5K9)
  N-[(R)-4-phosphopantothenoyl]-L-cysteine + H(+) = (R)-4'-phosphopantetheine + CO2 [RHEA:16793]
  (R)-4'-phosphopantothenate + L-cysteine + CTP = N-[(R)-4-phosphopantothenoyl]-L-cysteine + CMP + diphosphate + H(+) [RHEA:19397]
Step 4 of 5: pantetheine-phosphate adenylyltransferase (EC 2.7.7.3). Genes: coaD (SAMN04487960_101116, A0A1H2Q4U0)
  (R)-4'-phosphopantetheine + ATP + H(+) = 3'-dephospho-CoA + diphosphate [RHEA:19801]
Step 5 of 5: dephospho-CoA kinase (EC 2.7.1.24). Genes: coaE (SAMN04487960_102452, A0A1H2TII0)
  3'-dephospho-CoA + ATP = ADP + CoA + H(+) [RHEA:18245]

Pathway: coenzyme A biosynthesis (cofactor biosynthesis) in Marinobacter mobilis.
